Galactose metabolism in Candidatus Phaeomarinibacter ectocarpi

Class: Carbohydrate metabolism. Proteins placed by automatic annotation (unreviewed entries).

Member: UDP-glucose 4-epimerase (EC 5.1.3.2). Genes: BN1012_Phect878 (X5MCE2), BN1012_Phect857 (X5MMA0)
  UDP-alpha-D-glucose = UDP-alpha-D-galactose [RHEA:22168]
